AMP biosynthesis via salvage pathway in Mola mola

Class: Purine metabolism. Proteins placed by automatic annotation (unreviewed entries).

Sub-pathway: AMP from adenine
Step 1 of 1: adenine phosphoribosyltransferase (EC 2.4.2.7). Genes: ENSMMOG00000007669.1 (A0A3Q3WM22)
  AMP + diphosphate = 5-phospho-alpha-D-ribose 1-diphosphate + adenine [RHEA:16609]

Sub-pathway: AMP from adenosine
Step 1 of 1: adenosine kinase (EC 2.7.1.20). Genes: ENSMMOG00000011059.1 (A0A3Q3WI64), ENSMMOG00000013894.1 (A0A3Q3X899)
  adenosine + ATP = AMP + ADP + H(+) [RHEA:20824]
